Organism: Phytophthora sojae strain P6497. Proteins placed by automatic annotation (unreviewed entries).

Other members. Genes: PHYSODRAFT_511177 (G4ZTG9)

Pathway: GDP-L-fucose biosynthesis via de novo pathway (nucleotide-sugar biosynthesis) in Phytophthora sojae strain P6497.
